Organism: Rattus norvegicus (translated from human by orthology)
Modification: phosphorylation
Evidence: text mining, prediction, high-throughput screens or automatic expansion of pathway diagrams; not curated as such by hand; the effect may be indirect

Proteins and sites reported downstream:
Ptk2: Tyr397 [REACH, Sparser; PMID 20159552]

Upstream protein: Ncoa3